A KEGG organism pathway
Organism: Flavobacterium collinsii (Prokaryotes > Bacteria > Bacteroidota > Flavobacterium)
Projected from a reference pathway through KEGG orthologs, so not all of it need apply to this organism.

## Reaction sequence 1
(1) D-Fructose 6-phosphate <=> D-Mannose 6-phosphate. D-Mannose 6-phosphate <=> D-Fructose 6-phosphate (R00772, EC 5.3.1.8). Catalysed by mannose-6-phosphate isomerase: TRV642_0273, TRV642_1930.
(2) D-Mannose 6-phosphate <=> D-Mannose 1-phosphate (R01818, EC 5.4.2.8). Catalysed by phosphomannomutase: TRV642_4145.
(3) D-Mannose 1-phosphate <=> GDP-mannose. GTP + D-Mannose 1-phosphate <=> Diphosphate + GDP-mannose (R00885, EC 2.7.7.13). Catalysed by mannose-1-phosphate guanylyltransferase: TRV642_0352.

## Reaction sequence 2
(1) alpha-D-Galactose => alpha-D-Galactose 1-phosphate. ATP + alpha-D-Galactose <=> ADP + alpha-D-Galactose 1-phosphate (R01092, EC 2.7.1.6). Catalysed by galactokinase: galK (TRV642_1111), TRV642_2580.
(2) alpha-D-Galactose 1-phosphate <=> UDP-alpha-D-galactose. UDP-glucose + alpha-D-Galactose 1-phosphate <=> D-Glucose 1-phosphate + UDP-alpha-D-galactose (R00955, EC 2.7.7.12). Catalysed by UDPglucose--hexose-1-phosphate uridylyltransferase: galT (TRV642_1110).

## Reaction sequence 3
(1) UDP-glucose <=> UDP-alpha-D-galactose (R00291, EC 5.1.3.2). Catalysed by UDP-glucose 4-epimerase: galE (TRV642_1780).
(2) UDP-alpha-D-galactose <=> UDP-alpha-D-galactofuranose (R00505, EC 5.4.99.9). Catalysed by UDP-galactopyranose mutase: glf (TRV642_2700).

## Reaction sequence 4 (genes listed for only part of it)
(1) D-Fructose 6-phosphate => D-Glucosamine 6-phosphate. L-Glutamine + D-Fructose 6-phosphate <=> L-Glutamate + D-Glucosamine 6-phosphate (R00768, EC 2.6.1.16). Catalysed by glutamine---fructose-6-phosphate transaminase (isomerizing): glmS (TRV642_0828).
(2) D-Glucosamine 6-phosphate <=> alpha-D-Glucosamine 1-phosphate. Reaction R02060. No gene is listed for this step.
(3) alpha-D-Glucosamine 1-phosphate => N-Acetyl-alpha-D-glucosamine 1-phosphate. Reaction R05332. No gene is listed for this step.
(4) N-Acetyl-alpha-D-glucosamine 1-phosphate => UDP-N-acetyl-alpha-D-glucosamine. Reaction R00416. No gene is listed for this step.
(5) UDP-N-acetyl-alpha-D-glucosamine => UDP-N-acetyl-3-(1-carboxyvinyl)-D-glucosamine. Phosphoenolpyruvate + UDP-N-acetyl-alpha-D-glucosamine <=> UDP-N-acetyl-3-(1-carboxyvinyl)-D-glucosamine + Orthophosphate (R00660, EC 2.5.1.7). Catalysed by UDP-N-acetylglucosamine 1-carboxyvinyltransferase: murA (TRV642_0150).
(6) UDP-N-acetyl-3-(1-carboxyvinyl)-D-glucosamine => UDP-N-acetylmuramate. UDP-N-acetylmuramate + NAD+ <=> UDP-N-acetyl-3-(1-carboxyvinyl)-D-glucosamine + NADH + H+ (R03191, EC 1.3.1.98). Catalysed by UDP-N-acetylmuramate dehydrogenase: murB (TRV642_0222). Alternatively: UDP-N-acetylmuramate + NADP+ <=> UDP-N-acetyl-3-(1-carboxyvinyl)-D-glucosamine + NADPH + H+ (R03192, EC 1.3.1.98). Catalysed by UDP-N-acetylmuramate dehydrogenase: murB.

## Reaction sequence 5 (genes listed for only part of it)
(1) alpha-D-Glucose => alpha-D-Glucose 6-phosphate. ATP + alpha-D-Glucose <=> ADP + alpha-D-Glucose 6-phosphate (R01786, EC 2.7.1.2). Catalysed by glucokinase: TRV642_4551.
(2) alpha-D-Glucose 6-phosphate <=> D-Glucose 1-phosphate. D-Glucose 1-phosphate <=> alpha-D-Glucose 6-phosphate (R00959, EC 5.4.2.2). Catalysed by phosphoglucomutase: pgcA (TRV642_0130).
(3) D-Glucose 1-phosphate <=> UDP-glucose. Reaction R00289. No gene is listed for this step.

## Further reactions
  1,6-Anhydro-N-acetyl-beta-muramate => N-Acetylmuramic acid 6-phosphate. ATP + 1,6-Anhydro-N-acetyl-beta-muramate + H2O <=> ADP + N-Acetylmuramic acid 6-phosphate (R12755, EC 2.7.1.170). Catalysed by anhydro-N-acetylmuramic acid kinase: anmK (TRV642_2251).
  UDP-glucose => UDP-glucuronate. UDP-glucose + H2O + 2 NAD+ <=> UDP-glucuronate + 2 NADH + 2 H+ (R00286, EC 1.1.1.22). Catalysed by UDPglucose 6-dehydrogenase: rkpK (TRV642_0355).
  D-Glucosamine 6-phosphate => D-Fructose 6-phosphate. D-Glucosamine 6-phosphate + H2O <=> D-Fructose 6-phosphate + Ammonia (R00765, EC 3.5.99.6). Catalysed by glucosamine-6-phosphate deaminase: TRV642_2583, TRV642_4205, TRV642_4559.
  UDP-N-acetyl-alpha-D-glucosamine <=> UDP-N-acetyl-D-galactosamine (R00418, EC 5.1.3.7). Catalysed by UDP-N-acetylglucosamine/UDP-N-acetyl-alpha-D-glucosaminouronate 4-epimerase: vipB (TRV642_0348), vipB (TRV642_0356).
  UDP-N-acetyl-alpha-D-glucosamine <=> UDP-N-acetyl-D-mannosamine (R00420, EC 5.1.3.14). Catalysed by UDP-N-acetylglucosamine 2-epimerase (non-hydrolysing): wecB (TRV642_1028).
  Chitobiose => N-Acetyl-D-glucosamine. Chitobiose + H2O <=> 2 N-Acetyl-D-glucosamine (R00022, EC 3.2.1.52). Catalysed by beta-N-acetylhexosaminidase: nagZ (TRV642_2244); hexosaminidase: TRV642_0675, TRV642_3575, TRV642_4204.
  N-Acetylmuramic acid 6-phosphate <=> N-Acetyl-D-glucosamine 6-phosphate. (R)-Lactate + N-Acetyl-D-glucosamine 6-phosphate <=> N-Acetylmuramic acid 6-phosphate + H2O (R08555, EC 4.2.1.126). Catalysed by N-acetylmuramic acid 6-phosphate etherase: murQ (TRV642_2253), murQ (TRV642_2678).
  alpha-D-Glucose 6-phosphate <=> beta-D-Fructose 6-phosphate (R02740, EC 5.3.1.9). Catalysed by glucose-6-phosphate isomerase: pgi (TRV642_0741).
  alpha-D-Glucose 6-phosphate <=> D-Fructose 6-phosphate (R13199, EC 5.3.1.9). Catalysed by glucose-6-phosphate isomerase: pgi.
  D-Glucose 1-phosphate <=> ADP-glucose. ATP + D-Glucose 1-phosphate <=> Diphosphate + ADP-glucose (R00948, EC 2.7.7.27). Catalysed by glucose-1-phosphate adenylyltransferase: glgC (TRV642_3506).
  D-Glucose 1-phosphate => dTDP-glucose. dTTP + D-Glucose 1-phosphate <=> Diphosphate + dTDP-glucose (R02328, EC 2.7.7.24). Catalysed by glucose-1-phosphate thymidylyltransferase: rfbA (TRV642_0327), TRV642_1057, glgC (TRV642_2581).
  UDP-L-arabinose <=> UDP-L-arabinofuranose (R09009, EC 5.4.99.9). Catalysed by UDP-galactopyranose mutase: glf.

The pathway described above: Amino sugar and nucleotide sugar metabolism - Flavobacterium collinsii
KEGG pathway fcs00520
Class: Metabolism > Glycan biosynthesis and metabolism

## Modules complete in this genome
  UDP-Gal biosynthesis, Gal => UDP-Gal (M00554)
  UDP-Galf biosynthesis, UDP-Glc => UDP-Galf (M01004)
  GDP-Man biosynthesis, Fru-6P => GDP-Man (M01000)
